Biosynthesis of various plant secondary metabolites - Legionella adelaidensis
KEGG pathway ladl00999
Organism: Legionella adelaidensis (Prokaryotes > Bacteria > other Gammaproteobacteria > Legionella)
Derived from the reference map by orthology, which does not show that the pathway is active here.
Class: Metabolism > Biosynthesis of other secondary metabolites

Reactions
- L-Methionine => S-Adenosyl-L-methionine. Orthophosphate + Diphosphate + S-Adenosyl-L-methionine <=> ATP + L-Methionine + H2O (R00177, EC 2.5.1.6). Catalysed by S-adenosylmethionine synthetase: metK (NCTC12735_01449).
- 3-Dehydroshikimate => 3,5-Dehydroshikimate. 3-Dehydroshikimate + NADP+ <=> 3,5-Dehydroshikimate + NADPH + H+ (R12885, EC 1.1.1.25). Catalysed by shikimate dehydrogenase: aroE (NCTC12735_01597).
